Pathway: Basal transcription factors - Methanosarcina flavescens
KEGG pathway mfz03022
Organism: Methanosarcina flavescens (Prokaryotes > Archaea > Methanobacteriota > Methanosarcina)
Projected from a reference pathway through KEGG orthologs, so not all of it need apply to this organism.
Class: Genetic Information Processing > Transcription

Genes:
AOB57_005325: transcription initiation factor IIB [K03124]
AOB57_007145: TATA-box-binding protein [K03120]
AOB57_003780: transcription factor [K03136]
AOB57_004995: ATP-dependent DNA helicase [K10844; EC 5.6.2.3]
